IGHM
Organism: Sus scrofa

Ligands in cell-cell communication lists:
- LGALS9: listed by ConnectomeDB2025; inferred from the human pair; PMID 30120235